Path2Models BMID000000141929: Atrazine degradation
Organism: Ixodes scapularis
1 reaction and 1 gene.
The model assigns no subsystems; reactions are grouped by the KEGG pathway of their KEGG reaction, so a group may be only a fragment of its pathway. Arrows are two-way because the pipeline did not curate directions.

- 2 H(+) + urea + H2O ⇌ CO(2) + 2 NH4(+) in the intracellular. Urea amidohydrolase (EC 3.5.1.5), encoded by IscW_ISCW005047.